L-cysteine biosynthesis in Ferrithrix thermotolerans DSM 19514

Class: Amino-acid biosynthesis. Proteins placed by automatic annotation (unreviewed entries).

Sub-pathway: L-cysteine from L-serine
Step 1 of 2: serine O-acetyltransferase (EC 2.3.1.30). Genes: SAMN02745225_00853 (A0A1M4U5H5)
  L-serine + acetyl-CoA = O-acetyl-L-serine + CoA [RHEA:24560]
